Carbohydrate-active enzymes of one genome, by CAZy family (locus or protein name [GenBank protein]).
Glycoside Hydrolases (GH) in 32 proteins; GlycosylTransferases (GT) in 53 proteins; Carbohydrate Esterases (CE) in 1 proteins; Carbohydrate-Binding Modules (CBM) in 10 proteins

GH1 (5): AB3Q54_02425 [XDS62014.1]; AB3Q54_05350 [XDS60631.1]; AB3Q54_00380 [XDS61657.1]; AB3Q54_00685 [XDS61714.1]; AB3Q54_10210 [XDS61486.1]
GH2 (2): AB3Q54_00240 [XDS61634.1]; AB3Q54_03945 [XDS62273.1]
GH3 (2): AB3Q54_09505 [XDS61357.1]; AB3Q54_03930 [XDS62270.1]
GH13 (5): AB3Q54_04015 (GtfA) [XDS62286.1]; AB3Q54_08470 [XDS61174.1]; AB3Q54_00145 (TreC) [XDS61616.1]; AB3Q54_02330 [XDS61995.1]; AB3Q54_02300 [XDS61989.1]
GH25 (1): AB3Q54_00970 [XDS61766.1]
GH25+CBM50 (1): AB3Q54_05610 [XDS60680.1]
GH32 (2): AB3Q54_10350 [XDS61513.1]; AB3Q54_09765 [XDS61403.1]
GH36 (2): AB3Q54_00235 [XDS61633.1]; AB3Q54_04010 [XDS62285.1]
GH39 (2): AB3Q54_03865 [XDS62257.1]; AB3Q54_03815 [XDS62557.1]
GH43+CBM91 (1): AB3Q54_03955 [XDS62275.1]
GH65 (1): AB3Q54_02285 [XDS61986.1]
GH73 (1): AB3Q54_08815 [XDS61241.1]
GH73+CBM50+CBM50+CBM50+CBM50+CBM50+CBM50+CBM50+CBM50 (1): AB3Q54_03445 [XDS62181.1]
GH78 (2): AB3Q54_03925 [XDS62269.1]; AB3Q54_03965 [XDS62277.1]
GH140 (1): AB3Q54_03960 (fragment) [XDS62276.1]
GT2 (14): AB3Q54_00925 [XDS61758.1]; AB3Q54_04985 [XDS62467.1]; AB3Q54_04905 [XDS62452.1]; AB3Q54_00355 [XDS61653.1]; AB3Q54_06340 [XDS60811.1]; AB3Q54_00410 [XDS61662.1]; AB3Q54_00930 [XDS61759.1]; AB3Q54_04960 [XDS62462.1]; AB3Q54_00850 [XDS61743.1]; AB3Q54_06455 [XDS60833.1]; AB3Q54_00345 [XDS61652.1]; AB3Q54_04980 [XDS62466.1]; AB3Q54_00900 [XDS61753.1]; AB3Q54_04955 [XDS62461.1]
GT2+GT2 (1): AB3Q54_04965 [XDS62463.1]
GT2+GT8 (2): AB3Q54_00435 (fragment) [XDS61667.1]; AB3Q54_00370 [XDS61655.1]
GT4 (12): AB3Q54_06490 (Cps2T) [XDS60840.1]; AB3Q54_00880 [XDS61749.1]; AB3Q54_00335 (GtfA) [XDS61650.1]; AB3Q54_04950 [XDS62460.1]; AB3Q54_08435 [XDS61168.1]; AB3Q54_06470 [XDS60836.1]; AB3Q54_06460 [XDS60834.1]; AB3Q54_04940 (fragment) [XDS62458.1]; AB3Q54_04935 (fragment) [XDS62457.1]; AB3Q54_00395 (GtfA) [XDS61660.1]; AB3Q54_08430 [XDS61167.1]; AB3Q54_05405 (fragment) [XDS60641.1]
GT5 (1): AB3Q54_08480 (GlgA) [XDS61176.1]
GT8 (5): AB3Q54_00400 (GtfB) [XDS61661.1]; AB3Q54_00340 (GtfB) [XDS61651.1]; AB3Q54_00420 [XDS61664.1]; AB3Q54_00360 (fragment) [XDS62628.1]; AB3Q54_00425 [XDS61665.1]
GT26 (1): AB3Q54_01945 [XDS61928.1]
GT28 (1): AB3Q54_07055 (MurG) [XDS60947.1]
GT35 (1): AB3Q54_08475 [XDS61175.1]
GT51 (4): AB3Q54_04665 [XDS62406.1]; AB3Q54_07495 [XDS61009.1]; AB3Q54_06105 [XDS60771.1]; AB3Q54_04995 [XDS62469.1]
GT111 (1): AB3Q54_00915 [XDS61756.1]
GT113 (3): AB3Q54_01615 [XDS61877.1]; AB3Q54_00390 [XDS61659.1]; AB3Q54_00910 [XDS61755.1]
GT119 (2): AB3Q54_06920 [XDS60921.1]; AB3Q54_04185 [XDS62319.1]
GT125 (2): AB3Q54_04210 [XDS62324.1]; AB3Q54_00905 [XDS61754.1]
GTnc (1): AB3Q54_05395 (fragment) [XDS62570.1]
CE9 (1): AB3Q54_01935 (NagA) [XDS61926.1]
CBM34+GH13 (2): AB3Q54_02305 [XDS61990.1]; AB3Q54_10025 [XDS61452.1]
CBM48+GH13 (1): AB3Q54_08495 (GlgB) [XDS62599.1]
CBM50 (3): AB3Q54_09320 [XDS61324.1]; AB3Q54_02930 [XDS62108.1]; AB3Q54_04685 [XDS62409.1]
CBM50+CBM50+CBM50 (1): AB3Q54_10005 [XDS61448.1]

This is Ligilactobacillus agilis W70.